Protoporphyrin-IX biosynthesis in Alicyclobacillus vulcanalis

Class: Porphyrin-containing compound metabolism. Proteins placed by automatic annotation (unreviewed entries).

Sub-pathway: 5-aminolevulinate from L-glutamyl-tRNA(Glu)
Step 1 of 2: glutamyl-tRNA reductase (EC 1.2.1.70). Genes: hemA (SAMN05421799_102127, A0A1N7KR94)
  (S)-4-amino-5-oxopentanoate + tRNA(Glu) + NADP(+) = L-glutamyl-tRNA(Glu) + NADPH + H(+) [RHEA:12344]
Step 2 of 2: glutamate-1-semialdehyde 2,1-aminomutase (EC 5.4.3.8). Genes: hemL (SAMN05421799_102122, A0A1N7KQW5), hemL (SAMN05421799_102333, A0A1N7L138)
  (S)-4-amino-5-oxopentanoate = 5-aminolevulinate [RHEA:14265]

Sub-pathway: coproporphyrinogen-III from 5-aminolevulinate
Step 1 of 4: porphobilinogen synthase (EC 4.2.1.24). Genes: SAMN05421799_102123 (A0A1N7KR00)
  2 5-aminolevulinate = porphobilinogen + 2 H2O + H(+) [RHEA:24064]
Step 4 of 4: uroporphyrinogen decarboxylase (EC 4.1.1.37). Genes: hemE (SAMN05421799_1126, A0A1N7P8V3)
  uroporphyrinogen III + 4 H(+) = coproporphyrinogen III + 4 CO2 [RHEA:19865]
